Enterobactin biosynthesis in Gynuella sunshinyii YC6258

Class: Siderophore biosynthesis. Proteins placed by automatic annotation (unreviewed entries).

Member. Genes: YC6258_01220 (A0A0C5VIV1), YC6258_03592 (A0A0C5VQC2)
  apo-[peptidyl-carrier protein] + CoA = holo-[peptidyl-carrier protein] + adenosine 3',5'-bisphosphate + H(+) [RHEA:46228]
  apo-[aryl-carrier protein] + CoA = holo-[aryl-carrier protein] + adenosine 3',5'-bisphosphate + H(+) [RHEA:48404]
